Purine salvage in Nakamurella multipartita DSM 44233

Genome GCF_000024365.1 (Actinomycetota); 3 of 5 orthologous groups present.

- XapA, Purine nucleoside phosphorylase (COG0005; EC 2.4.2.1): NAMU_RS06760 (WP_015746663.1, 269 aa)
- Apt, Adenine/guanine phosphoribosyltransferases (COG0503; EC 2.4.2.7): NAMU_RS16750 (WP_015748583.1, 183 aa)
- HptA, Hypoxanthine-guanine phosphoribosyltransferase (COG0634; EC 2.4.2.8): NAMU_RS04235 (WP_015746174.1, 222 aa)
Not found in this genome: DeoD (COG0813), Hpt1 (COG2236)
